Organism: Geosporobacter ferrireducens IRF9, genome GCF_001750685.1 (Clostridia); 1 of 7 orthologous groups of one pathway present.

- DotG, Type IVB secretion/DNA transfer system protein DotG/IcmE, contains pentapeptide repeats (COG1357): Gferi_RS08765 (WP_069975592.1, 194 aa), Gferi_RS19155 (WP_069979321.1, 218 aa)
Not found in this genome: DotC (COG6034), DotD (COG6035), DotE (COG6036), DotF (COG6037), DotH (COG6038), DotN (COG6039)

Pathway or system: Type IVB secretion/DNA transfer system.
